Organism: Bacteroides muris (ex Afrizal et al. 2022). Proteins placed by automatic annotation (unreviewed entries).

Sub-pathway: (S)-dihydroorotate from bicarbonate
Step 1 of 3: carbamoyl-phosphate synthase (glutamine-hydrolyzing) (EC 6.3.5.5); glutaminase (EC 3.5.1.2). Genes: carA (E5355_06125, A0A4S2B377)
  hydrogencarbonate + L-glutamine + 2 ATP + H2O = carbamoyl phosphate + L-glutamate + 2 ADP + phosphate + 2 H(+) [RHEA:18633]
  L-glutamine + H2O = L-glutamate + NH4(+) [RHEA:15889]
Step 2 of 3: aspartate carbamoyltransferase (EC 2.1.3.2). Genes: pyrB (E5355_08275, A0A4S2AZ70)
  carbamoyl phosphate + L-aspartate = N-carbamoyl-L-aspartate + phosphate + H(+) [RHEA:20013]

Sub-pathway: orotate from (S)-dihydroorotate (NAD(+) route)
Step 1 of 1: dihydroorotate dehydrogenase (NAD(+)) (EC 1.3.1.14). Genes: pyrD (E5355_09080, A0A4S2AXY9)
  (S)-dihydroorotate + NAD(+) = orotate + NADH + H(+) [RHEA:13513]
  (S)-dihydroorotate + A = orotate + AH2 [RHEA:18073]

Sub-pathway: UMP from orotate
Step 1 of 2: orotate phosphoribosyltransferase (EC 2.4.2.10). Genes: pyrE (E5355_01995, A0A4S2B5J2)
  orotidine 5'-phosphate + diphosphate = orotate + 5-phospho-alpha-D-ribose 1-diphosphate [RHEA:10380]
Step 2 of 2: orotidine-5'-phosphate decarboxylase (EC 4.1.1.23). Genes: pyrF (E5355_13200, A0A4S2AN86)
  orotidine 5'-phosphate + H(+) = UMP + CO2 [RHEA:11596]

Not placed at a step:
Member. Genes: pyrD (E5355_18470, A0A4S2ACW6)
  (S)-dihydroorotate + A = orotate + AH2 [RHEA:18073]
Member: dihydrouracil dehydrogenase (NAD(+)) (EC 1.3.1.1). Genes: E5355_04360 (A0A4S2B2K8)
  5,6-dihydrothymine + NAD(+) = thymine + NADH + H(+) [RHEA:28791]
  5,6-dihydrouracil + NAD(+) = uracil + NADH + H(+) [RHEA:20189]
Other members. Genes: pyrK (E5355_09085, A0A4S2AZ27)

Pathway: UMP biosynthesis via de novo pathway (pyrimidine metabolism) in Bacteroides muris (ex Afrizal et al. 2022).
